Organism: Pedobacter hartonius. Proteins placed by automatic annotation (unreviewed entries).

Sub-pathway: (S)-malate from fumarate
Step 1 of 1: fumarate hydratase (EC 4.2.1.2). Genes: fumC (SAMN05443550_102430, A0A1H3ZNA8)
  (S)-malate = fumarate + H2O [RHEA:12460]

Sub-pathway: oxaloacetate from (S)-malate (quinone route)
Step 1 of 1: malate dehydrogenase (quinone) (EC 1.1.5.4). Genes: mqo (SAMN05443550_11578, A0A1H4HDB2)
  (S)-malate + a quinone = a quinol + oxaloacetate [RHEA:46012]

Sub-pathway: isocitrate from oxaloacetate
Step 1 of 2: citrate synthase (unknown stereospecificity) (EC 2.3.3.16); citrate (Si)-synthase (EC 2.3.3.1). Genes: SAMN05443550_11651 (A0A1H4HGL0)
  oxaloacetate + acetyl-CoA + H2O = citrate + CoA + H(+) [RHEA:16845]
Step 2 of 2: aconitate hydratase (EC 4.2.1.3). Genes: SAMN05443550_10260 (A0A1H3YLV3)
  citrate = D-threo-isocitrate [RHEA:10336]

Sub-pathway: succinate from succinyl-CoA (ligase route)
Step 1 of 1: succinate--CoA ligase (ADP-forming) (EC 6.2.1.5); succinate--CoA ligase (GDP-forming) (EC 6.2.1.4). Genes: sucD (SAMN05443550_10249, A0A1H3YKP7), sucC (SAMN05443550_10425, A0A1H4CES6)
  succinate + ATP + CoA = succinyl-CoA + ADP + phosphate [RHEA:17661]
  GTP + succinate + CoA = succinyl-CoA + GDP + phosphate [RHEA:22120]

Pathway: tricarboxylic acid cycle (carbohydrate metabolism) in Pedobacter hartonius.
